CHMP4B: predicted functional interactions
Reactome functional interaction network. Organism: Homo sapiens.

CHMP4B has a predicted functional interaction (classifier score) with ATP6V0D1 (0.89), CDCA8 (0.91), CEP55 (0.89), CHMP1B (0.96), MITD1 (0.89), PTPN23 (0.95), STAMBP (0.92), USP8 (0.94), VPS26A (0.89).